EMBL GEMs Photobacterium swingsii CAIM 1393: Glyoxylate Metabolism
Organism: Photobacterium swingsii CAIM 1393
3 reactions and 2 genes.
The model file names no subsystems; reactions are grouped by the subsystem or pathway that their identifiers have in BiGG, VMH, KEGG or MetaCyc, so a group may be only a fragment of its pathway.

1. Glycerate kinase, EC 2.7.1.31
   ATP + (R)-Glycerate => 3-Phospho-D-glycerate + ADP + H+  (cytosol)
   Genes: OCU77_RS02170 [WP_048899253_1]

2. Glycolate dehydrogenase (NAD), EC 1.1.1.79
   Glyoxylate + H+ + Nicotinamide adenine dinucleotide - reduced => Glycolate + Nicotinamide adenine dinucleotide  (cytosol)
   Genes: OCU77_RS16265 [WP_048899803_1]

3. Glycolate dehydrogenase (NADP), EC 1.1.1.79
   Glyoxylate + H+ + Nicotinamide adenine dinucleotide phosphate - reduced => Glycolate + Nicotinamide adenine dinucleotide phosphate  (cytosol)
   Genes: OCU77_RS16265 [WP_048899803_1]

Genes: OCU77_RS02170, OCU77_RS16265